Organism: Liquorilactobacillus mali LM596, genome GCF_009184705.1 (Bacilli); 32 of 67 orthologous groups of one pathway present.

- DusA, tRNA-dihydrouridine synthase (COG0042; EC 1.3.1.91): LM596_RS09360 (WP_187323317.1, 339 aa)
- MiaA, tRNA A37 N6-isopentenylltransferase MiaA (COG0324; EC 2.5.1.75): LM596_RS07875 (WP_003690634.1, 310 aa)
- TsaB, tRNA A37 threonylcarbamoyladenosine modification protein TsaB (COG1214): LM596_RS03110 (WP_003688858.1, 241 aa)
- TsaC, tRNA A37 threonylcarbamoyladenosine synthetase subunit TsaC/SUA5/YrdC (COG0009; EC 2.7.7.87): LM596_RS06990 (WP_003689936.1, 337 aa)
- TsaD, tRNA A37 threonylcarbamoyltransferase TsaD (COG0533; EC 2.3.1.234): LM596_RS03120 (WP_003688855.1, 346 aa)
- TsaE, tRNA A37 threonylcarbamoyladenosine biosynthesis protein TsaE (COG0802): LM596_RS03485 (WP_003688083.1, 155 aa)
- TrmB, tRNA G46 N7-methylase TrmB (COG0220; EC 2.1.1.33): LM596_RS08140 (WP_003690450.1, 215 aa)
- TrmD, tRNA G37 N-methylase TrmD (COG0336; EC 2.1.1.228): LM596_RS07730 (WP_003690528.1, 245 aa)
- MnmA, tRNA U34 2-thiouridine synthase MnmA/TrmU, contains the PP-loop ATPase domain (COG0482; EC 2.8.1.13): LM596_RS07310 (WP_003690368.1, 375 aa)
- MnmE, tRNA U34 5-carboxymethylaminomethyl modifying GTPase MnmE/TrmE (COG0486): LM596_RS00325 (WP_003690789.1, 464 aa)
- MnmG, tRNA U34 5-carboxymethylaminomethyl modifying enzyme MnmG/GidA (COG0445): LM596_RS00330 (WP_003690788.1, 634 aa)
- PcnB, tRNA nucleotidyltransferase/poly(A) polymerase (COG0617; EC 2.7.7.72): LM596_RS06280 (WP_004563425.1, 403 aa)
- QueA, S-adenosylmethionine:tRNA-ribosyltransferase-isomerase (queuine synthetase) (COG0809; EC 2.4.99.17): LM596_RS03825 (WP_003688297.1, 347 aa)
- QueC, 7-cyano-7-deazaguanine synthase (queuosine biosynthesis) (COG0603; EC 6.3.4.20): LM596_RS09370 (WP_003691496.1, 233 aa)
- QueD, 6-pyruvoyl-tetrahydropterin synthase (COG0720; EC 4.1.2.50): LM596_RS04700 (WP_010077721.1, 129 aa)
- QueE, 7-carboxy-7-deazaguanine synthase NrdG/QueE (COG0602; EC:4.3.99.3): LM596_RS03495 (WP_003688072.1, 196 aa)
- QueFC, NADPH-dependent 7-cyano-7-deazaguanine reductase QueF, C-terminal domain (COG0780; EC 1.7.1.13): LM596_RS09375 (WP_003691497.1, 175 aa)
- SpoU, tRNA G18 (ribose-2'-O)-methylase SpoU (COG0566; EC 2.1.1.34): LM596_RS02945 (WP_003688899.1, 249 aa), LM596_RS05100 (WP_003687116.1, 257 aa)
- TadA, tRNA(Arg) A34 adenosine deaminase TadA (COG0590; EC 3.5.4.33): LM596_RS03025 (WP_010077657.1, 152 aa)
- RluF, tRNA(Tyr)-35 pseudouridylate synthase RluF (COG1187): LM596_RS06340 (WP_003690251.1, 249 aa), LM596_RS08210 (WP_003690424.1, 240 aa)
- Tgt, Queuine/archaeosine tRNA-ribosyltransferase (COG0343; EC 2.4.2.29): LM596_RS03830 (WP_003688295.1, 381 aa)
- TilS, tRNA(Ile)-lysidine synthase TilS/MesJ or tRNA-C32 2-thiocytidine synthase TtcA (COG0037; EC 6.3.4.19;EC 2.8.1.-): LM596_RS02755 (WP_003687312.1, 450 aa)
- TmcAL, tRNA(Met) C34-N4-acetylcytidine synthase TmcAL (COG1323; EC 6.3.4.-): LM596_RS08015 (WP_010077878.1, 380 aa)
- Trm4, tRNA-C34 or C48 C5-methylase Trm4/Trm9 (COG0144; EC:2.1.1.229;EC 2.1.1.-): LM596_RS05025 (WP_003687142.1, 461 aa), LM596_RS07825 (WP_003690653.1, 443 aa)
- TrmA, tRNA/tmRNA/rRNA uracil-C5-methylase, TrmA/RlmC/RlmD family (COG2265; EC 2.1.1.35;EC 2.1.1.189;EC 2.1.1.190): LM596_RS02100 (WP_003688510.1, 458 aa), LM596_RS09175 (WP_003691451.1, 464 aa)
- TapT, tRNA-U47 aminocarboxypropyltransferase TapT (COG1187; EC:2.5.1.25): LM596_RS06340 (WP_003690251.1, 249 aa), LM596_RS08210 (WP_003690424.1, 240 aa)
- TrmK, tRNA-A22 N1-methylase (COG2384; EC 2.1.1.217): LM596_RS06415 (WP_003690233.1, 232 aa)
- TrmL, tRNA(Leu) C34 or U34 (ribose-2'-O)-methylase TrmL, contains SPOUT domain (COG0219; EC 2.1.1.207): LM596_RS03585 (WP_003688046.1, 170 aa)
- TrmN6, tRNA1(Val) A37 N6-methylase TrmN6 (COG4123; EC 2.1.1.223): LM596_RS06705 (WP_003690081.1, 249 aa)
- Trm14, tRNA-G6 N2-methylase Trm14 (COG0116; EC 2.1.1.256): LM596_RS07085 (WP_003689879.1, 379 aa)
- TruA, tRNA-U38,U39,U40 pseudouridine synthase TruA (COG0101; EC 5.4.99.12): LM596_RS01915 (WP_010078203.1, 255 aa)
- TruB, tRNA-U55 pseudouridine synthase TruB (COG0130; EC 5.4.99.25): LM596_RS06615 (WP_003690150.1, 302 aa)
Not found in this genome: MiaB (COG0621), MiaE (COG4445), TcdA (COG1179), Bud32 (COG3642), Pcc1 (COG2892), Trm11 (COG1041), MnmC (COG4121), QueG (COG1600), CCA1 (COG1746), Cgi121 (COG1617), Gcd14 (COG2519), Pus10 (COG1258), SEN2 (COG1676), SelU (COG2603), Tan1 (COG1818), Thg1 (COG4021), TiaS (COG1571), TmcA (COG1444), Trl1 (COG5324), Trm5 (COG2520), Trm7 (COG0293), TrmFO (COG1206), TrmJ (COG0565), Dcm (COG0270), CmoB (COG0500), CmoM (COG2227), TrmO (COG1720), TrmR (COG4122), TrmY (COG1901), Trm1 (COG1867), Trm10 (COG2419), TruD (COG0585), Tyw1 (COG0731), Tyw3 (COG1590),  (COG2117)

Pathway or system: tRNA modification.
